Pathway: Pathways of neurodegeneration - multiple diseases - Sarcophilus harrisii (Tasmanian devil) (part 1 of 2)
KEGG pathway shr05022
Organism: Sarcophilus harrisii (Tasmanian devil) (Eukaryotes > Animals > Mammals > other Metatheria)
The steps and any description are KEGG's general ones. This genome's genes are matched to them by orthology.
Class: Human Diseases > Neurodegenerative disease

[Interactions and regulation (reference wiring, genes placed by orthology)]
- Protein binds UBA52/RPS27A/100933931 [UBB_C].
- PRNP inhibits the complex of PSMA6 group (PSMA6, PSMA2, PSMA4, PSMA7, PSMA8, PSMA5, PSMA1, PSMA3, PSMB6, PSMB7, PSMB3, PSMB2, PSMB5, PSMB1, PSMB4) + PSMC2 group (PSMC2, PSMC1, PSMC4, PSMC6, PSMC3, PSMC5, PSMD2, PSMD1, PSMD3, PSMD9, PSMD11, PSMD6, PSMD7, PSMD13, PSMD4, PSMD14, PSMD8, ADRM1, SEM1).
- SOD1 inhibits the complex of PSMA6 group + PSMC2 group.
- Amyloid beta protein 40/Amyloid beta protein 42 inhibits the complex of PSMA6 group + PSMC2 group.
- HTT inhibits the complex of PSMA6 group + PSMC2 group.
- TARDBP indirectly activates PSMA6 group.
- Amyloid beta protein 40/Amyloid beta protein 42 activates CHRM1/CHRM3/CHRM5 and GRIN1 group (GRIN1, GRIN2A, GRIN2B, GRIN2C, GRIN2D).
- Amyloid beta protein 40/Amyloid beta protein 42 indirectly activates GRM5.
- CHRM1/CHRM3/CHRM5 activates GNAQ.
- GNAQ activates PLCB3 group (PLCB3, PLCB2, PLCB4, PLCB1, PLCG1).
- PLCB3 group activates Diacylglycerol and D-myo-Inositol 1,4,5-trisphosphate.
- Diacylglycerol activates PRKCA/PRKCB/PRKCG.
- PRKCA/PRKCB/PRKCG inhibits TRPC3.
- D-myo-Inositol 1,4,5-trisphosphate activates ITPR1/ITPR2/ITPR3.
- GRM5 activates GNAQ.
- Acetylcholine activates CHRM1/CHRM3/CHRM5.
- SPTBN2 inhibits GRM1 by phosphorylation.
- GRM1 activates GNAQ.
- UBE2L3/UBE2L6 binds UBA52/RPS27A/100933931 [UBB_C].
- PRNP indirectly activates GRIN1 group.
- PSEN1/PSEN2 activates ITPR1/ITPR2/ITPR3 and RYR1/RYR2/RYR3.
- VAPB inhibits ATF6.
- ATF6 induces expression of DDIT3, HSPA5 and XBP1.
- UBA1/UBA7 binds UBA52/RPS27A/100933931 [UBB_C].
- L-Glutamate activates GRM5, GRIN1 group and GRIA1 group (GRIA1, GRIA2, GRIA3, GRIA4).
- PDYN activates GRIN1 group.
- HTT has lost its interaction with DLG4.
- DLG4 activates GRIN1 group.
- PRKN activates PLCB3 group.
- HTT activates ITPR1/ITPR2/ITPR3.
- ATXN2L/ATXN2/ATXN3 activates ITPR1/ITPR2/ITPR3.
- Calcium cation activates CALM2 group (CALM2, CALML4, CALM1, CALM3, 105750699 [CALM], 116419081 [CALM], 116423459 [CALM], 116423460 [CALM]).
- CALM2 group activates PPP3CC group (PPP3CC, PPP3CB, PPP3CA, PPP3R1).
- PPP3CC group activates BAD by dephosphorylation.
- BAD indirectly activates 100919671 [CYC]/111721251 [CYC].
- 100919671 [CYC]/111721251 [CYC] activates CASP9.
- CASP9 activates CASP3/100922757 [CASP3].
- SOD1 inhibits HSPA5.
- HSPA5 inhibits ATF6, ERN1 and EIF2AK3.
- ERN1 activates XBP1 and TRAF2.
- TRAF2 activates MAP3K5 and 100913330 [CASP12]/100913862 [CASP12].
- MAP3K5 activates MAP2K7.
- MAP2K7 activates MAPK9/MAPK10/MAPK8 by phosphorylation.
- XBP1 induces expression of DDIT3.
- EIF2AK3 activates EIF2S1.
- EIF2S1 activates ATF4.
- ATF4 induces expression of DDIT3.
- Amyloid beta protein 40/Amyloid beta protein 42 activates CACNA1B group (CACNA1B, CACNA1D, CACNA1F, CACNA1S, 100926503 [CACNA1C]), CHRNA7 and FAS.
- FAS activates FADD.
- FADD activates CASP8.
- CASP8 activates BID.
- BID activates BAK1.
- PRNP inhibits CACNA1B group.
- HTT inhibits STX1A.
- STX1A inhibits CACNA1B group.
- PRNP inhibits HSPA5.
- HTT activates MAP3K10.
- MAP3K10 activates MAP2K7 by phosphorylation.
- Rotenone inhibits ND1 group (ND1, ND2, ND3, ND4, ND4L, ND5, ND6, NDUFV1, NDUFV2, NDUFA1, NDUFA2, COXFA4L2, COXFA4, NDUFA5, NDUFA6, NDUFA7, NDUFA8, NDUFA9, NDUFA10, NDUFAB1, NDUFA11, NDUFA12, NDUFA13, NDUFB1, NDUFB2, NDUFB3, NDUFB4, NDUFB5, NDUFB6, NDUFB7, NDUFB8, NDUFB9, NDUFB10, NDUFB11, NDUFS1, NDUFS2, NDUFS3, NDUFS4, NDUFS5, NDUFS6, NDUFS7, NDUFS8, NDUFC1, NDUFC2, 100919401 [NDUFV3], 100919666 [NDUFV3]).
- FASLG activates FAS.
- 1-Methyl-4-phenylpyridinium inhibits ND1 group.
- PINK1 inhibits ND1 group.
- TARDBP inhibits ND1 group.
- LRRK2 indirectly activates 100919671 [CYC]/111721251 [CYC].
- HTT has lost its interaction with the complex of HIP1 + IFT57 + CASP8.
- The complex of HIP1 + IFT57 + CASP8 activates CASP3/100922757 [CASP3].
- 100913330 [CASP12]/100913862 [CASP12] activates CASP3/100922757 [CASP3].
- Maneb inhibits CYTB group (CYTB, 100920165 [UQCRFS1], 100923048 [CYC1], 100919227 [QCR1], 100935369 [QCR2], 100933846 [QCR6], 100928777 [QCR7], 100934825 [QCR8], 100933375 [QCR9], 100931111 [QCR10]).
- SOD1 inhibits VDAC1 and TOMM40L/TOMM40.
- SOD1 indirectly activates Superoxide/Hydrogen peroxide.
- Amyloid beta protein 40/Amyloid beta protein 42 inhibits COX3 group (COX3, COX1, COX2, COX7A2L, 100922691 [COX4], 100924710 [COX4], 100928744 [COX5A], 100919989 [COX5B], 100918528 [COX6A], 111719270 [COX6A], 100922461 [COX6B], 100934493 [COX6C], 100921435 [COX7A], 100922983 [COX7A], 100930775 [COX7A], 100932664 [COX7B], 100933884 [COX7C]).
- HTT inhibits SDHA group (SDHA, SDHB, SDHC, SDHD) and CYTB group.
- BCL2 inhibits VDAC1.
- HTRA2 inhibits 100919671 [CYC]/111721251 [CYC].
- TRAP1 inhibits 100919671 [CYC]/111721251 [CYC].
- APAF1 activates CASP9.
- PINK1 has lost its interaction with PRKN.
- PRKN has lost its interaction with MFN1/MFN2.
- Amyloid beta protein 40/Amyloid beta protein 42 inhibits HSD17B10.
- HSD17B10 activates VDAC1 group (VDAC1, SLC25A4, SLC25A31, SLC25A6, PPIF, VDAC2, VDAC3).
- VDAC1 group indirectly activates 100919671 [CYC]/111721251 [CYC].
- PARK7 has lost its interaction with BCL2L1.
- TNF activates TNFRSF1A/TNFRSF1B.
- TNFRSF1A/TNFRSF1B activates DAXX.
- DAXX activates MAP3K5.
- MAP3K5 activates MAP2K3 by phosphorylation.
- MAP2K3 activates MAPK14 group (MAPK14, MAPK13, MAPK12, MAPK11) by phosphorylation.
- OPTN has lost its interaction with MAP1LC3C/MAP1LC3A/MAP1LC3B.
- NEFL inhibits KIF5B group (KIF5B, KIF5C, KIF5A, KLC2, KLC1, KLC4, KLC3).
- The complex of TBK1 + TANK activates SMCR8 by phosphorylation.
- The complex of TBK1 + TANK has lost its interaction with SQSTM1.
- SQSTM1 has lost its interaction with MAP1LC3C/MAP1LC3A/MAP1LC3B.
- RAB1A has lost its interaction with C9orf72.
- C9orf72 has lost its interaction with the complex of ULK1/ULK2 + ATG13 + ATG101.
- The complex of ULK1/ULK2 + ATG13 + ATG101 activates the complex of BECN1 + PIK3R4 by phosphorylation.
- AMBRA1 activates BECN1 by phosphorylation.
- HTT inhibits BECN1.
- ATXN3 has lost its interaction with BECN1.
- ALS2 has lost its interaction with RAB5A.
- ALS2 binds RAC1.
- PSEN1 activates GSK3B.
- GSK3B inhibits KIF5B group by phosphorylation.
- NEFM inhibits KIF5B group.
- NEFH inhibits KIF5B group.
- MTOR inhibits ULK1/ULK2.
- ATG101 activates RB1CC1 by phosphorylation.
- The complex of BECN1 + PIK3R4 + NRBF2 + PIK3C3 + ATG14 activates 1-Phosphatidyl-1D-myo-inositol 3-phosphate.
- 1-Phosphatidyl-1D-myo-inositol 3-phosphate activates WIPI2/WIPI1 and ZFYVE1.
- ATG2A/ATG2B binds WIPI2/WIPI1.
- Calcium cation activates PPP3CC group and CAPN1/CAPN2.
- CAPN1/CAPN2 activates CDK5R1.
- PPP3CC group activates GSK3B.
- GSK3B activates MAPT by phosphorylation.
- MAPT inhibits TUBA1C group (TUBA1C, TUBA8, 100914278 [TUBA], 100920490 [TUBA], 100920562 [TUBA], 100923223 [TUBA], 100932522 [TUBA], 100932786 [TUBA], 105750812 [TUBA], 116420883 [TUBA]) and TUBB group (TUBB, TUBB4B, TUBB4A, TUBB1, TUBB6, TUBB3, 100913653 [TUBB], 100934059 [TUBB]).
- CALM2 group activates CAMK2D group (CAMK2D, CAMK2G, CAMK2B, CAMK2A).
- CAMK2D group activates MAPT by phosphorylation.
- CDK5R1 activates MAPT by phosphorylation.
- PRNP activates GSK3B and CSNK2A2/CSNK2A1/CSNK2B.
- CSNK2A2/CSNK2A1/CSNK2B inhibits KIF5B group by phosphorylation.
- HTT activates MAPK9/MAPK10/MAPK8.
- MAPK9/MAPK10/MAPK8 inhibits KIF5B group by phosphorylation.
- FZD1 group (FZD1, FZD7, FZD2, FZD3, FZD4, FZD5, FZD8, FZD6, FZD10) activates DVL2/DVL3/DVL1.
- DVL2/DVL3/DVL1 inhibits GSK3B.
- GSK3B inhibits CTNNB1 by phosphorylation.
- CDK5 activates MAPT by phosphorylation.
- SOD1 inhibits DNAH2 group (DNAH2, DNAH7, DNAH17, DNAH1, DNAH12, DNAH9, DNAH6, DNAH14, DNAH5, DNAH3, DNAH11, DNAH8, DNAH10, DNALI1, DNAI1, DNAI2, DNAL1, DNAL4).
- Amyloid beta protein 40/Amyloid beta protein 42 activates AGER.
- Amyloid beta protein 40/Amyloid beta protein 42 indirectly activates DKK4/DKK1/DKK2.
- DKK4/DKK1/DKK2 inhibits WNT1 group (WNT1, WNT2, WNT2B, WNT3A, WNT3, WNT4, WNT5A, WNT5B, WNT6, WNT7B, WNT7A, WNT8A, WNT8B, WNT9A, WNT9B, WNT10A, WNT10B, WNT11, WNT16).
- WNT1 group activates the complex of LRP5/LRP6 + FZD1 group.
- AGER activates HRAS group (HRAS, KRAS, NRAS, 100929168 [HRAS], 100927252 [KRAS], 100929426 [KRAS]) and CYBB/NOX4.
- CYBB/NOX4 activates Superoxide.
- Superoxide activates RELA/NFKB1.
- RELA/NFKB1 induces expression of NOS2, PTGS2, TNF, IL6, IL1A/IL1B and CSF1.
- HRAS group activates ARAF/BRAF/RAF1.
- ARAF/BRAF/RAF1 activates MAP2K1/MAP2K2 by phosphorylation.
- MAP2K1/MAP2K2 activates MAPK1/MAPK3 by phosphorylation.
- [Protein]-N(epsilon)-(carboxymethyl)lysine/[Protein]-N(epsilon)-(carboxyethyl)lysine/[Protein]-pyrraline activates AGER.

[Genes]
- APP (100932185): amyloid-beta precursor protein isoform X1 [K04520]
- MAPT (100920214): microtubule-associated protein tau isoform X10 [K04380]
- TARDBP (100925778): TAR DNA-binding protein 43 [K23600]
- FUS (100915308): RNA-binding protein FUS isoform X1 [K13098]
- SOD1 (100920450): superoxide dismutase [Cu-Zn] [K04565; EC 1.15.1.1]
- ATXN2L (100918446): ataxin-2-like protein isoform X2 [K23625]
- ATXN2 (100919478): ataxin-2 isoform X1 [K23625]
- HTT (100930812): huntingtin isoform X1 [K04533]
- ATXN1L (100924878): ataxin-1-like [K23616]
- ATXN1 (105749349): ataxin-1 [K23616]
- ATXN3 (100922080): ataxin-3 isoform X1 [K11863; EC 3.4.22.-]
- PRNP (100927381): major prion protein [K05634]
- CHRM1 (100919191): muscarinic acetylcholine receptor M1 [K04129]
- CHRM3 (100916387): muscarinic acetylcholine receptor M3 [K04131]
- CHRM5 (100916942): muscarinic acetylcholine receptor M5 [K04133]
- SPTBN2 (100926336): spectrin beta chain, non-erythrocytic 2 [K23932]
- GRM1 (100919608): metabotropic glutamate receptor 1 isoform X1 [K04603]
- GRM5 (100913241): metabotropic glutamate receptor 5 isoform X1 [K04604]
- GNAQ (100916183): guanine nucleotide-binding protein G(q) subunit alpha isoform X1 [K04634]
- PRKN (100928463): E3 ubiquitin-protein ligase parkin isoform X1 [K04556; EC 2.3.2.31]
- PLCB3 (100922938): 1-phosphatidylinositol 4,5-bisphosphate phosphodiesterase beta-3 [K05858; EC 3.1.4.11]
- PLCB2 (100929015): 1-phosphatidylinositol 4,5-bisphosphate phosphodiesterase beta-2 isoform X1 [K05858; EC 3.1.4.11]
- PLCB4 (100934049): 1-phosphatidylinositol 4,5-bisphosphate phosphodiesterase beta-4 isoform X1 [K05858; EC 3.1.4.11]
- PLCB1 (100934311): 1-phosphatidylinositol 4,5-bisphosphate phosphodiesterase beta-1 isoform X1 [K05858; EC 3.1.4.11]
- PLCG1 (100923119): 1-phosphatidylinositol 4,5-bisphosphate phosphodiesterase gamma-1 isoform X1 [K01116; EC 3.1.4.11]
- PRKCA (100913337): protein kinase C alpha type [K02677; EC 2.7.11.13]
- PRKCB (100924022): protein kinase C beta type isoform X1 [K19662; EC 2.7.11.13]
- PRKCG (100935225): protein kinase C gamma type [K19663; EC 2.7.11.13]
- TRPC3 (100913885): short transient receptor potential channel 3 isoform X1 [K04966]
- SIGMAR1 (100922619): sigma non-opioid intracellular receptor 1 isoform X1 [K20719]
- ITPR1 (100918532): inositol 1,4,5-trisphosphate receptor type 1 isoform X7 [K04958]
- ITPR2 (100921270): inositol 1,4,5-trisphosphate receptor type 2 [K04959]
- ITPR3 (100916996): inositol 1,4,5-trisphosphate receptor type 3 isoform X2 [K04960]
- RYR1 (100916717): LOW QUALITY PROTEIN: ryanodine receptor 1 [K04961]
- RYR2 (100916914): ryanodine receptor 2 isoform X1 [K04962]
- RYR3 (100919981): ryanodine receptor 3 isoform X1 [K04963]
- PDYN (100914424): proenkephalin-B [K15840]
- DLG4 (100930883): disks large homolog 4 isoform X3 [K11828]
- GRIN1 (100922600): glutamate receptor ionotropic, NMDA 1 isoform X3 [K05208]
- GRIN2A (100920008): glutamate receptor ionotropic, NMDA 2A isoform X1 [K05209]
- GRIN2B (100926323): glutamate receptor ionotropic, NMDA 2B [K05210]
- GRIN2C (100922827): glutamate receptor ionotropic, NMDA 2C isoform X1 [K05211]
- GRIN2D (111720153): LOW QUALITY PROTEIN: glutamate receptor ionotropic, NMDA 2D [K05212]
- GRIA1 (100924175): glutamate receptor 1 isoform X1 [K05197]
- GRIA2 (100927884): glutamate receptor 2 isoform X1 [K05198]
- GRIA3 (100925736): glutamate receptor 3 isoform X2 [K05199]
- GRIA4 (100929056): glutamate receptor 4 isoform X5 [K05200]
- CACNA1B (100933192): voltage-dependent N-type calcium channel subunit alpha-1B isoform X1 [K04849]
- 100926503: voltage-dependent L-type calcium channel subunit alpha-1C isoform X1 [K04850]
- CACNA1D (100919750): voltage-dependent L-type calcium channel subunit alpha-1D isoform X1 [K04851]
- CACNA1F (100927554): voltage-dependent L-type calcium channel subunit alpha-1F [K04853]
- CACNA1S (100917433): voltage-dependent L-type calcium channel subunit alpha-1S [K04857]
- STX1A (100914393): syntaxin-1A [K04560]
- CHRNA7 (100930913): neuronal acetylcholine receptor subunit alpha-7 [K04809]
- ATP2A1 (100918964): sarcoplasmic/endoplasmic reticulum calcium ATPase 1 isoform X1 [K05853; EC 7.2.2.10]
- ATP2A2 (100922099): sarcoplasmic/endoplasmic reticulum calcium ATPase 2 isoform X1 [K05853; EC 7.2.2.10]
- ATP2A3 (105750215): sarcoplasmic/endoplasmic reticulum calcium ATPase 3 [K05853; EC 7.2.2.10]
- PSEN1 (100914418): presenilin-1 [K04505; EC 3.4.23.-]
- PSEN2 (100928719): presenilin-2 isoform X1 [K04522; EC 3.4.23.-]
- DERL1 (100914619): derlin-1 [K11519]
- VCP (100919484): transitional endoplasmic reticulum ATPase [K13525]
- UBA52 (100933021): ubiquitin-60S ribosomal protein L40 [K02927]
- RPS27A (100913470): ubiquitin-40S ribosomal protein S27a [K02977]
- 100933931: LOW QUALITY PROTEIN: polyubiquitin-C [K08770]
- PSMA6 (100917209): proteasome subunit alpha type-6 isoform X1 [K02730; EC 3.4.25.1]
- PSMA2 (100930249): proteasome subunit alpha type-2 [K02726; EC 3.4.25.1]
- PSMA4 (100921548): proteasome subunit alpha type-4 [K02728; EC 3.4.25.1]
- PSMA7 (100923039): proteasome subunit alpha type-7 [K02731; EC 3.4.25.1]
- PSMA8 (100929199): proteasome subunit alpha-type 8 isoform X1 [K02731; EC 3.4.25.1]
- PSMA5 (100921704): proteasome subunit alpha type-5 [K02729; EC 3.4.25.1]
- PSMA1 (100934809): proteasome subunit alpha type-1 [K02725; EC 3.4.25.1]
- PSMA3 (100925826): proteasome subunit alpha type-3 isoform X1 [K02727; EC 3.4.25.1]
- PSMB6 (100934267): proteasome subunit beta type-6 [K02738; EC 3.4.25.1]
- PSMB7 (100915465): proteasome subunit beta type-7 [K02739; EC 3.4.25.1]
- PSMB3 (100918897): proteasome subunit beta type-3 [K02735; EC 3.4.25.1]
- PSMB2 (100924826): proteasome subunit beta type-2 [K02734; EC 3.4.25.1]
- PSMB5 (100924260): proteasome subunit beta type-5 [K02737; EC 3.4.25.1]
- PSMB1 (100915095): proteasome subunit beta type-1 [K02732; EC 3.4.25.1]
- PSMB4 (100921265): proteasome subunit beta type-4 [K02736; EC 3.4.25.1]
- PSMC2 (100920574): 26S proteasome regulatory subunit 7 isoform X1 [K03061]
- PSMC1 (100932408): 26S proteasome regulatory subunit 4 [K03062]
- PSMC4 (100921684): 26S proteasome regulatory subunit 6B [K03063]
- PSMC6 (100923300): 26S proteasome regulatory subunit 10B [K03064]
- PSMC3 (100917535): 26S proteasome regulatory subunit 6A [K03065]
- PSMC5 (100922728): 26S proteasome regulatory subunit 8 isoform X1 [K03066]
- PSMD2 (100931153): 26S proteasome non-ATPase regulatory subunit 2 isoform X1 [K03028]
- PSMD1 (100926409): 26S proteasome non-ATPase regulatory subunit 1 [K03032]
- PSMD3 (100925706): 26S proteasome non-ATPase regulatory subunit 3 [K03033]
- PSMD9 (100924888): 26S proteasome non-ATPase regulatory subunit 9 [K06693]
- PSMD11 (100920479): 26S proteasome non-ATPase regulatory subunit 11 isoform X1 [K03036]
- PSMD6 (100927917): LOW QUALITY PROTEIN: 26S proteasome non-ATPase regulatory subunit 6 [K03037]
- PSMD7 (100923392): 26S proteasome non-ATPase regulatory subunit 7 [K03038]
- PSMD13 (100923814): 26S proteasome non-ATPase regulatory subunit 13 [K03039]
- PSMD4 (100920478): 26S proteasome non-ATPase regulatory subunit 4 isoform X2 [K03029]
- PSMD14 (100933723): 26S proteasome non-ATPase regulatory subunit 14 isoform X2 [K03030]
- PSMD8 (100915675): 26S proteasome non-ATPase regulatory subunit 8 [K03031]
- ADRM1 (100921743): proteasomal ubiquitin receptor ADRM1 isoform X2 [K06691]
- SEM1 (100919883): 26S proteasome complex subunit SEM1 [K10881]
- UCHL1 (100918150): ubiquitin carboxyl-terminal hydrolase isozyme L1 [K05611; EC 3.4.19.12]
- UBA1 (100920292): ubiquitin-like modifier-activating enzyme 1 isoform X1 [K03178; EC 6.2.1.45]
- UBA7 (100934851): ubiquitin-like modifier-activating enzyme 7 isoform X1 [K10698; EC 6.2.1.45]
- UBE2L3 (100920965): ubiquitin-conjugating enzyme E2 L3 isoform X1 [K04552; EC 2.3.2.23]
- UBE2L6 (100929865): ubiquitin/ISG15-conjugating enzyme E2 L6 [K04553; EC 2.3.2.23]
- UBE2J2 (100916197): ubiquitin-conjugating enzyme E2 J2 [K04554; EC 2.3.2.23]
- UBE2J1 (100922829): ubiquitin-conjugating enzyme E2 J1 isoform X1 [K10578; EC 2.3.2.23]
- UBE2G2 (116423512): ubiquitin-conjugating enzyme E2 G2 isoform X1 [K04555; EC 2.3.2.23]
- 100915370: ubiquitin-conjugating enzyme E2 G1 [K10575; EC 2.3.2.23]
- UBE2G1 (100931049): ubiquitin-conjugating enzyme E2 G1 [K10575; EC 2.3.2.23]
- GPR37 (100927437): prosaposin receptor GPR37 [K04243]
- SEPTIN5 (100921848): septin-5 isoform X1 [K04557]
- SNCAIP (100920103): synphilin-1 isoform X1 [K04558]
- HSPA5 (100923558): endoplasmic reticulum chaperone BiP [K09490; EC 5.6.1.10]
- VAPB (100931973): vesicle-associated membrane protein-associated protein B/C [K10707]
- ATF6 (100925183): cyclic AMP-dependent transcription factor ATF-6 alpha isoform X1 [K09054]
- DDIT3 (100931338): DNA damage-inducible transcript 3 protein [K04452]
- XBP1 (100933113): LOW QUALITY PROTEIN: X-box-binding protein 1 [K09027]
- ERN1 (100935398): serine/threonine-protein kinase/endoribonuclease IRE1 [K08852; EC 2.7.11.1, 3.1.26.-]
- TRAF2 (100934749): TNF receptor-associated factor 2 isoform X1 [K03173; EC 2.3.2.27]
- MAP3K5 (100917439): mitogen-activated protein kinase kinase kinase 5 [K04426; EC 2.7.11.25]
- MAP2K7 (100926110): dual specificity mitogen-activated protein kinase kinase 7 isoform X1 [K04431; EC 2.7.12.2]
- MAPK9 (100924267): mitogen-activated protein kinase 9 isoform X1 [K04440; EC 2.7.11.24]
- MAPK10 (100928480): mitogen-activated protein kinase 10 isoform X1 [K04440; EC 2.7.11.24]
- MAPK8 (100930815): mitogen-activated protein kinase 8 isoform X1 [K04440; EC 2.7.11.24]
- 100913330: caspase-12-like isoform X1 [K04741; EC 3.4.22.-]
- 100913862: caspase-4-like isoform X1 [K04741; EC 3.4.22.-]
- MAP3K10 (100932009): LOW QUALITY PROTEIN: mitogen-activated protein kinase kinase kinase 10 [K04418; EC 2.7.11.25]
- EIF2AK3 (100915385): eukaryotic translation initiation factor 2-alpha kinase 3 isoform X1 [K08860; EC 2.7.11.1]
- EIF2S1 (100921025): eukaryotic translation initiation factor 2 subunit 1 [K03237]
- ATF4 (100913697): cyclic AMP-dependent transcription factor ATF-4 [K04374]
- SLC6A3 (100914957): sodium-dependent dopamine transporter [K05036]
- PINK1 (100928885): serine/threonine-protein kinase PINK1, mitochondrial [K05688; EC 2.7.11.1]
- ND1 (13826446): NADH dehydrogenase subunit 1 [K03878; EC 7.1.1.2]
- ND2 (13826439): NADH dehydrogenase subunit 2 [K03879; EC 7.1.1.2]
- ND3 (13826438): NADH dehydrogenase subunit 3 [K03880; EC 7.1.1.2]
- ND4 (13826443): NADH dehydrogenase subunit 4 [K03881; EC 7.1.1.2]
- ND4L (13826441): NADH dehydrogenase subunit 4L [K03882; EC 7.1.1.2]
- ND5 (13826442): NADH dehydrogenase subunit 5 [K03883; EC 7.1.1.2]
- ND6 (13826444): NADH dehydrogenase subunit 6 [K03884; EC 7.1.1.2]
- NDUFV1 (100934645): NADH dehydrogenase [ubiquinone] flavoprotein 1, mitochondrial [K03942; EC 7.1.1.2]
- NDUFV2 (100928428): LOW QUALITY PROTEIN: NADH dehydrogenase [ubiquinone] flavoprotein 2, mitochondrial [K03943; EC 7.1.1.2]
- 100919401: LOW QUALITY PROTEIN: uncharacterized protein LOC100919401 [K03944]
- 100919666: uncharacterized protein LOC100919666 [K03944]
- NDUFA1 (100933088): NADH dehydrogenase [ubiquinone] 1 alpha subcomplex subunit 1 [K03945]
- NDUFA2 (100929783): NADH dehydrogenase [ubiquinone] 1 alpha subcomplex subunit 2 [K03946]
- COXFA4L2 (100929856): NADH dehydrogenase [ubiquinone] 1 alpha subcomplex subunit 4-like 2 [K03948]
- COXFA4 (116419640): cytochrome c oxidase subunit NDUFA4 [K03948]
- NDUFA5 (100924322): NADH dehydrogenase [ubiquinone] 1 alpha subcomplex subunit 5 isoform X1 [K03949]
- NDUFA6 (100919967): NADH dehydrogenase [ubiquinone] 1 alpha subcomplex subunit 6 [K03950]
- NDUFA7 (100918785): NADH dehydrogenase [ubiquinone] 1 alpha subcomplex subunit 7 [K03951]
- NDUFA8 (100913375): NADH dehydrogenase [ubiquinone] 1 alpha subcomplex subunit 8 [K03952]
- NDUFA9 (100933750): NADH dehydrogenase [ubiquinone] 1 alpha subcomplex subunit 9, mitochondrial [K03953]
- NDUFA10 (100915617): NADH dehydrogenase [ubiquinone] 1 alpha subcomplex subunit 10, mitochondrial [K03954]
- NDUFAB1 (100924549): acyl carrier protein, mitochondrial [K03955]
- NDUFA11 (100927317): NADH dehydrogenase [ubiquinone] 1 alpha subcomplex subunit 11 [K03956]
- NDUFA12 (100927182): NADH dehydrogenase [ubiquinone] 1 alpha subcomplex subunit 12 [K11352]
- NDUFA13 (100922703): NADH dehydrogenase [ubiquinone] 1 alpha subcomplex subunit 13 [K11353]
- NDUFB1 (100922855): NADH dehydrogenase [ubiquinone] 1 beta subcomplex subunit 1 [K03957]
- NDUFB2 (100930539): NADH dehydrogenase [ubiquinone] 1 beta subcomplex subunit 2, mitochondrial [K03958]
- NDUFB3 (100927339): NADH dehydrogenase [ubiquinone] 1 beta subcomplex subunit 3 [K03959]
- NDUFB4 (100918876): NADH dehydrogenase [ubiquinone] 1 beta subcomplex subunit 4 [K03960]
- NDUFB5 (100934778): NADH dehydrogenase [ubiquinone] 1 beta subcomplex subunit 5, mitochondrial [K03961]
- NDUFB6 (111719323): NADH dehydrogenase [ubiquinone] 1 beta subcomplex subunit 6 [K03962]
- NDUFB7 (100913747): NADH dehydrogenase [ubiquinone] 1 beta subcomplex subunit 7 [K03963]
